Hydrogen sulfide biosynthesis in Rhodotorula diobovata

Class: Sulfur metabolism. Proteins placed by automatic annotation (unreviewed entries).

Sub-pathway: sulfite from sulfate
Step 1 of 3: sulfate adenylyltransferase (EC 2.7.7.4); adenylyl-sulfate kinase (EC 2.7.1.25). Genes: MET3 (DMC30DRAFT_178841, A0A5C5G1Q3)
  sulfate + ATP + H(+) = adenosine 5'-phosphosulfate + diphosphate [RHEA:18133]
  adenosine 5'-phosphosulfate + ATP = 3'-phosphoadenylyl sulfate + ADP + H(+) [RHEA:24152]
Step 2 of 3: adenylyl-sulfate kinase (EC 2.7.1.25). Genes: DMC30DRAFT_345941 (A0A5C5G5U7)
  adenosine 5'-phosphosulfate + ATP = 3'-phosphoadenylyl sulfate + ADP + H(+) [RHEA:24152]
